Butanoate metabolism - Candidatus Nitrospira inopinata
KEGG pathway nio00650
Organism: Candidatus Nitrospira inopinata (Prokaryotes > Bacteria > Nitrospirota > Nitrospira)
Genes are placed on KEGG's reference pathway by orthology. The organism may not use every step.
Class: Metabolism > Carbohydrate metabolism

## Reactions
* Acetyl-CoA <=> Acetoacetyl-CoA. 2 Acetyl-CoA <=> CoA + Acetoacetyl-CoA (R00238, EC 2.3.1.9). Catalysed by acetyl-CoA C-acetyltransferase: atoB (NITINOP_0946).
* (S)-3-Hydroxy-3-methylglutaryl-CoA => Acetoacetate + Acetyl-CoA. (S)-3-Hydroxy-3-methylglutaryl-CoA <=> Acetyl-CoA + Acetoacetate (R01360, EC 4.1.3.4). Catalysed by hydroxymethylglutaryl-CoA lyase: mvaB (NITINOP_0939).
* Succinate <=> Fumarate. Quinone + Succinate <=> Hydroquinone + Fumarate (R02164, EC 1.3.5.1). Catalysed by succinate dehydrogenase flavoprotein subunit: sdhA (NITINOP_1451); succinate dehydrogenase iron-sulfur subunit: sdhB (NITINOP_1452); succinate dehydrogenase cytochrome b subunit: sdhC (NITINOP_1450).
* Pyruvate => (S)-2-Acetolactate. (S)-2-Acetolactate + CO2 <=> 2 Pyruvate (R00226, EC 2.2.1.6). Catalysed by acetolactate synthase I/II/III large subunit: ilvI (NITINOP_0105); acetolactate synthase I/III small subunit: ilvH (NITINOP_0104).
* Pyruvate => Acetyl-CoA. 2 Reduced ferredoxin + Acetyl-CoA + CO2 + 2 H+ <=> 2 Oxidized ferredoxin + Pyruvate + CoA (R01196, EC 1.2.7.1). Catalysed by pyruvate ferredoxin oxidoreductase alpha subunit: forA (NITINOP_0238), porA (NITINOP_1630); pyruvate ferredoxin oxidoreductase beta subunit: forB (NITINOP_0242), porB (NITINOP_1629); pyruvate ferredoxin oxidoreductase delta subunit: porE (NITINOP_1627); pyruvate ferredoxin oxidoreductase gamma subunit: forC (NITINOP_0241), porC (NITINOP_1628).
* (S)-3-Hydroxybutanoyl-CoA <=> Acetoacetyl-CoA. (S)-3-Hydroxybutanoyl-CoA + NADP+ <=> Acetoacetyl-CoA + NADPH + H+ (R01976, EC 1.1.1.157). Catalysed by 3-hydroxybutyryl-CoA dehydrogenase: mmgB (NITINOP_0945).
